Pathway: Degradation of flavonoids - Cronobacter universalis
KEGG pathway cui00946
Organism: Cronobacter universalis (Prokaryotes > Bacteria > Enterobacteria > Cronobacter)
Derived from the reference map by orthology, which does not show that the pathway is active here.
Class: Metabolism > Biosynthesis of other secondary metabolites

Flavonoids are polyphenolic compounds with the C6-C3-C6 skeleton structure. Natural flavonoids, including their O-glycoside and C-glycoside forms, are synthesized as plant secondary metabolites and thus ubiquitously found in foods of plant origin. Because of the potential health benefits of dietary flavonoids, there has been much interest in characterizing the involvement of gut microbiome and identifying key metabolites and their interactions. For example, equol metabolized from soy products is known to have estrogenic activity.

Reactions
Daidzin => Daidzein. Daidzin + H2O <=> Daidzein + beta-D-Glucose (R13051, EC 3.2.1.21). Catalysed by beta-glucosidase: AFK65_13165.
Genistin => Genistein. Genistin + H2O <=> Genistein + beta-D-Glucose (R13052, EC 3.2.1.21). Catalysed by beta-glucosidase: AFK65_13165.
Isoquercitrin => Quercetin. Isoquercitrin + H2O <=> Quercetin + beta-D-Glucose (R13065, EC 3.2.1.21). Catalysed by beta-glucosidase: AFK65_13165.
Naringenin 7-O-beta-D-glucoside => Naringenin. Naringenin 7-O-beta-D-glucoside + H2O <=> Naringenin + beta-D-Glucose (R13081, EC 3.2.1.21). Catalysed by beta-glucosidase: AFK65_13165.

Compounds on the reference map, across all species
Oxaloacetate; Quercetin; Naringenin; 4-Hydroxyphenylacetate; Phloretin; Dihydrokaempferol; 3,4-Dihydroxyphenylacetate; Apigenin; Luteolin; Taxifolin; Phloretate; Phloroglucinol; Isoquercitrin; Rutin; Eriodictyol; Kaempferol; Genistein; Naringenin 7-O-beta-D-glucoside; Genistin; Naringin; Daidzein; Daidzin; 3,4-Dihydroxyphenylpropanoate; Puerarin; 4-Hydroxycinnamoylmethane; Equol; Dihydrogenistein; Alphitonin; Maesopsin; (R)-Dihydrodaidzein; (S)-Dihydrodaidzein; (3S,4R)-Tetrahydrodaidzein; O-Desmethylangolensin; 6'-Hydroxy-O-desmethylangolensin; 3-Hydroxyphloretin; 5,7,8-Trihydroxy-2-(4-hydroxyphenyl)-2,3-dihydro-4H-chromen-4-one; (2E,4E)-2,4-Dihydroxy-4-[6-(4-hydroxyphenyl)-2,4-dioxodihydro-2H-pyran-3(4H)-ylidene]but-2-enoate; 5-(4-Hydroxyphenyl)-3-oxovalero-delta-lactone; 5-Hydroxy-5-(4-hydroxyphenyl)-3-oxopentanoate; 4-Hydroxy-4-(4-hydroxyphenyl)-butan-2-one

Related pathways
Citrate cycle (TCA cycle)
